Acetoin degradation in Streptomyces malaysiense

Class: Ketone degradation. Proteins placed by automatic annotation (unreviewed entries).

Other members. Genes: VT52_024530 (A0A1J4PWV5)
